Styrene degradation - Novilysobacter ciconiae
KEGG pathway lcic00643
Organism: Novilysobacter ciconiae (Prokaryotes > Bacteria > other Gammaproteobacteria > Novilysobacter)
Projected from a reference pathway through KEGG orthologs, so not all of it need apply to this organism.
Only part of this genome's gene assignments is listed here.
Class: Metabolism > Xenobiotics biodegradation and metabolism

[Reactions]
- Homogentisate => 4-Maleylacetoacetate. Homogentisate + Oxygen <=> 4-Maleylacetoacetate (R02519, EC 1.13.11.5). Catalysed by homogentisate 1,2-dioxygenase: INQ41_01645.
- 4-Maleylacetoacetate <=> 4-Fumarylacetoacetate (R03181, EC 5.2.1.2). Catalysed by maleylacetoacetate isomerase: maiA (INQ41_11165).
- 4-Fumarylacetoacetate => Fumarate + Acetoacetate. Acetoacetate + Fumarate <=> 4-Fumarylacetoacetate + H2O (R01364, EC 3.7.1.2). Catalysed by fumarylacetoacetate (FAA) hydrolase: INQ41_11170.
